A KEGG organism pathway
Organism: Candidatus Phytoplasma sacchari (Prokaryotes > Bacteria > Mycoplasmatota > Phytoplasma)
Projected from a reference pathway through KEGG orthologs, so not all of it need apply to this organism.
Only part of this genome's gene assignments is listed here.

Genes
  mnmA (O7R10_00850): tRNA-uridine 2-sulfurtransferase [K00566; EC 2.8.1.13]

Name of this pathway: Sulfur relay system - Candidatus Phytoplasma sacchari
KEGG pathway psah04122
Class: Genetic Information Processing > Folding, sorting and degradation
